Nitrate reduction (assimilation) in Novosphingobium subterraneum

Class: Nitrogen metabolism. Proteins placed by automatic annotation (unreviewed entries).

Other members. Genes: NJ75_04561 (A0A0B8ZTT1)
